A KEGG organism pathway
Organism: Nanorana parkeri (Xizang Plateau frog) (Eukaryotes > Animals > Amphibians > Anura)
Projected from a reference pathway through KEGG orthologs, so not all of it need apply to this organism.

## Reaction sequence 1
Step 1: Acetyl-CoA + Oxaloacetate <=> Citrate. Citrate + CoA <=> Acetyl-CoA + H2O + Oxaloacetate (R00351, EC 2.3.3.1). Catalysed by citrate synthase: CS (108801959).
Step 2: Citrate <=> Isocitrate. Citrate <=> cis-Aconitate + H2O (R01325, EC 4.2.1.3). Catalysed by aconitate hydratase: ACO1 (108785412), ACO2 (108796474). Then: Isocitrate <=> cis-Aconitate + H2O (R01900, EC 4.2.1.3). Catalysed by aconitate hydratase: ACO1, ACO2. Alternatively: Citrate <=> Isocitrate (R01324, EC 4.2.1.3). Catalysed by aconitate hydratase: ACO1, ACO2.
Step 3: Isocitrate => 2-Oxoglutarate. Isocitrate + NADP+ <=> Oxalosuccinate + NADPH + H+ (R01899, EC 1.1.1.42). Catalysed by isocitrate dehydrogenase: IDH1 (108790198), IDH2 (108799890). Then: Oxalosuccinate <=> 2-Oxoglutarate + CO2 (R00268, EC 1.1.1.42). Catalysed by isocitrate dehydrogenase: IDH1, IDH2. Alternatively: Isocitrate + NADP+ <=> 2-Oxoglutarate + CO2 + NADPH + H+ (R00267, EC 1.1.1.42). Catalysed by isocitrate dehydrogenase: IDH1, IDH2. Alternatively: Isocitrate + NAD+ <=> 2-Oxoglutarate + CO2 + NADH + H+ (R00709, EC 1.1.1.41). Catalysed by isocitrate dehydrogenase (NAD+): IDH3A (108784060), IDH3G (108801780), IDH3B (108802712).
Step 4: 2-Oxoglutarate + Enzyme N6-(lipoyl)lysine => [Dihydrolipoyllysine-residue succinyltransferase] S-succinyldihydrolipoyllysine. 2-Oxoglutarate + Thiamin diphosphate <=> 3-Carboxy-1-hydroxypropyl-ThPP + CO2 (R00621, EC 1.2.4.2). Catalysed by 2-oxoglutarate dehydrogenase E1 component: OGDH (108785603), OGDHL (108788619). Then: 3-Carboxy-1-hydroxypropyl-ThPP + Enzyme N6-(lipoyl)lysine <=> [Dihydrolipoyllysine-residue succinyltransferase] S-succinyldihydrolipoyllysine + Thiamin diphosphate (R03316, EC 1.2.4.2). Catalysed by 2-oxoglutarate dehydrogenase E1 component: OGDH, OGDHL. Alternatively: 2-Oxoglutarate + Enzyme N6-(lipoyl)lysine <=> [Dihydrolipoyllysine-residue succinyltransferase] S-succinyldihydrolipoyllysine + CO2 (R01700, EC 1.2.4.2). Catalysed by 2-oxoglutarate dehydrogenase E1 component: OGDH, OGDHL.
Step 5: [Dihydrolipoyllysine-residue succinyltransferase] S-succinyldihydrolipoyllysine <=> Succinyl-CoA + Enzyme N6-(dihydrolipoyl)lysine. Succinyl-CoA + Enzyme N6-(dihydrolipoyl)lysine <=> CoA + [Dihydrolipoyllysine-residue succinyltransferase] S-succinyldihydrolipoyllysine (R02570, EC 2.3.1.61). Catalysed by 2-oxoglutarate dehydrogenase E2 component (dihydrolipoamide succinyltransferase): DLST (108802998).
Step 6: Enzyme N6-(dihydrolipoyl)lysine <=> Enzyme N6-(lipoyl)lysine. Enzyme N6-(dihydrolipoyl)lysine + NAD+ <=> Enzyme N6-(lipoyl)lysine + NADH + H+ (R07618, EC 1.8.1.4). Catalysed by dihydrolipoyl dehydrogenase: 108803439.
Step 7: Succinyl-CoA <=> Succinate. GTP + Succinate + CoA <=> GDP + Orthophosphate + Succinyl-CoA (R00432, EC 6.2.1.4). Catalysed by succinyl-CoA synthetase alpha subunit: SUCLG1 (108796879); succinyl-CoA synthetase beta subunit: SUCLG2 (108785463), SUCLA2 (108792457). Alternatively: ITP + Succinate + CoA <=> IDP + Orthophosphate + Succinyl-CoA (R00727, EC 6.2.1.4). Catalysed by succinyl-CoA synthetase alpha subunit: SUCLG1; succinyl-CoA synthetase beta subunit: SUCLG2, SUCLA2.
Step 8: Succinate <=> Fumarate. Quinone + Succinate <=> Hydroquinone + Fumarate (R02164, EC 1.3.5.1). Catalysed by succinate dehydrogenase (ubiquinone) flavoprotein subunit: SDHA (108803812); succinate dehydrogenase (ubiquinone) iron-sulfur subunit: SDHB (108803746); succinate dehydrogenase (ubiquinone) cytochrome b560 subunit: SDHC (108795020); succinate dehydrogenase (ubiquinone) membrane anchor subunit: SDHD (108801745).
Step 9: Fumarate <=> (S)-Malate. (S)-Malate <=> Fumarate + H2O (R01082, EC 4.2.1.2). Catalysed by fumarate hydratase, class II: FH (108801036).
Step 10: (S)-Malate <=> Oxaloacetate. (S)-Malate + NAD+ <=> Oxaloacetate + NADH + H+ (R00342, EC 1.1.1.37). Catalysed by malate dehydrogenase: MDH1 (108786327); malate dehydrogenase: MDH2 (108791073).

## Reaction sequence 2
Step 1: Pyruvate + Thiamin diphosphate => 2-(alpha-Hydroxyethyl)thiamine diphosphate. Pyruvate + Thiamin diphosphate <=> 2-(alpha-Hydroxyethyl)thiamine diphosphate + CO2 (R00014, EC 1.2.4.1). Catalysed by pyruvate dehydrogenase E1 component subunit alpha: PDHA1 (108785714); pyruvate dehydrogenase E1 component subunit beta: PDHB (108791866).
Step 2: 2-(alpha-Hydroxyethyl)thiamine diphosphate + Enzyme N6-(lipoyl)lysine <=> [Dihydrolipoyllysine-residue acetyltransferase] S-acetyldihydrolipoyllysine + Thiamin diphosphate (R03270, EC 1.2.4.1). Catalysed by pyruvate dehydrogenase E1 component subunit alpha: PDHA1; pyruvate dehydrogenase E1 component subunit beta: PDHB.
Step 3: [Dihydrolipoyllysine-residue acetyltransferase] S-acetyldihydrolipoyllysine <=> Acetyl-CoA + Enzyme N6-(dihydrolipoyl)lysine. Acetyl-CoA + Enzyme N6-(dihydrolipoyl)lysine <=> CoA + [Dihydrolipoyllysine-residue acetyltransferase] S-acetyldihydrolipoyllysine (R02569, EC 2.3.1.12). Catalysed by pyruvate dehydrogenase E2 component (dihydrolipoyllysine-residue acetyltransferase): DLAT (108795002).
Alternative to steps 1-3: Pyruvate => Acetyl-CoA. Pyruvate + CoA + NAD+ <=> Acetyl-CoA + CO2 + NADH + H+ (R00209, EC 1.2.1.104). Catalysed by pyruvate dehydrogenase E1 component subunit alpha: PDHA1; pyruvate dehydrogenase E1 component subunit beta: PDHB; dihydrolipoyl dehydrogenase: 108803439; pyruvate dehydrogenase E2 component (dihydrolipoyllysine-residue acetyltransferase): DLAT.
Step 4: Enzyme N6-(dihydrolipoyl)lysine <=> Enzyme N6-(lipoyl)lysine. Reaction R07618 (108803439), as in step 6 of reaction sequence 1.

## Further reactions
Acetyl-CoA + Oxaloacetate <=> Citrate. ATP + Citrate + CoA <=> ADP + Orthophosphate + Acetyl-CoA + Oxaloacetate (R00352, EC 2.3.3.8). Catalysed by ATP citrate (pro-S)-lyase: ACLY (108788936).
Oxaloacetate => Phosphoenolpyruvate. GTP + Oxaloacetate <=> GDP + Phosphoenolpyruvate + CO2 (R00431, EC 4.1.1.32). Catalysed by phosphoenolpyruvate carboxykinase (GTP): PCK1 (108790434), PCK2 (108797958).
Oxaloacetate => Phosphoenolpyruvate. ITP + Oxaloacetate <=> IDP + Phosphoenolpyruvate + CO2 (R00726, EC 4.1.1.32). Catalysed by phosphoenolpyruvate carboxykinase (GTP): PCK1, PCK2.
Pyruvate => Oxaloacetate. ATP + Pyruvate + HCO3- <=> ADP + Orthophosphate + Oxaloacetate (R00344, EC 6.4.1.1). Catalysed by pyruvate carboxylase: 108797816.

This pathway is Citrate cycle (TCA cycle) - Nanorana parkeri (Xizang Plateau frog).
KEGG pathway npr00020
Class: Metabolism > Carbohydrate metabolism

## Modules complete in this genome
Citrate cycle, first carbon oxidation, oxaloacetate => 2-oxoglutarate (M00010)
Citrate cycle, second carbon oxidation, 2-oxoglutarate => oxaloacetate (M00011)
Gluconeogenesis, oxaloacetate => fructose-6P (M00003)
Citrate cycle (TCA cycle, Krebs cycle) (M00009)
Pyruvate oxidation, pyruvate => acetyl-CoA (M00307)
